Malonyl-CoA biosynthesis in Desulfosporosinus lacus DSM 15449

Class: Lipid metabolism. Proteins placed by automatic annotation (unreviewed entries).

Sub-pathway: malonyl-CoA from acetyl-CoA
Step 1 of 1: biotin carboxylase (EC 6.3.4.14). Genes: SAMN02746098_02779 (A0A1M5YZT7)
  N(6)-biotinyl-L-lysyl-[protein] + hydrogencarbonate + ATP = N(6)-carboxybiotinyl-L-lysyl-[protein] + ADP + phosphate + H(+) [RHEA:13501]
Step 1 of 1: acetyl-CoA carboxytransferase (EC 2.1.3.15). Genes: accA (SAMN02746098_04133, A0A1M6BB70), accD (SAMN02746098_04132, A0A1M6BBU1)
  N(6)-carboxybiotinyl-L-lysyl-[protein] + acetyl-CoA = N(6)-biotinyl-L-lysyl-[protein] + malonyl-CoA [RHEA:54728]
